MapMan bin: Solute transport > primary active transport > V-type ATPase complex > peripheral V1 subcomplex > subunit F
Species: Galdieria sulphuraria
Database: MapMan bin assignment (Mercator4 X4, Ensembl Plants 39)
Identifier: 24.1.1.2.6
Parent bin: Solute transport > primary active transport > V-type ATPase complex > peripheral V1 subcomplex

Genes assigned to this bin (1):
- Gasu_42620 (V-type H+-transporting ATPase subunit f)
